AGORA2 Cardiobacterium valvarum F0432: Glutamate metabolism
Organism: Cardiobacterium valvarum F0432
6 reactions and 5 genes.

- 1-Pyrroline-5-carboxylate + 2 H2O + NAD+ => L-glutamate + H+ + NADH in the cytosol. 1-pyrroline-5-carboxylate dehydrogenase (EC 1.5.1.12), encoded by HMPREF9080_RS01670.
- ATP + L-glutamate + Ammonium => ADP + L-glutamine + H+ + phosphate in the cytosol. Glutamine Synthetase (EC 6.3.1.2), encoded by HMPREF9080_RS05065.
- L-glutamate + H2O + NADP+ <=> 2-Oxoglutarate + H+ + NADPH + Ammonium in the cytosol. glutamate dehydrogenase (NADP) (EC 1.4.1.4), encoded by HMPREF9080_RS07645.
- 2-Oxoglutarate + D-alanine <=> D-Glutamate + Pyruvate in the cytosol. D-alanine transaminase (EC 2.6.1.21), encoded by HMPREF9080_RS04120.
- D-Glutamate <=> L-glutamate in the cytosol. glutamate racemase (EC 5.1.1.3), encoded by HMPREF9080_RS00725.
- L-Glutamate 5-semialdehyde + H2O + NAD+ => L-glutamate + 2 H+ + NADH in the cytosol. 1-pyrroline-5-carboxylate dehydrogenase (EC 1.5.1.12), encoded by HMPREF9080_RS01670.

Genes: HMPREF9080_RS04120, HMPREF9080_RS05065, HMPREF9080_RS07645, HMPREF9080_RS00725, HMPREF9080_RS01670